Organism: Cardamine hirsuta
Source: MapMan bin assignment (PLAZA 5.0)

Genes assigned to this bin (1):
- CARHR055500

MapMan bin: Chromatin organisation > post-translational histone modification > histone acetylation > NuA4 histone acetyltransferase complex > Piccolo module > methylation reader component ING1
Identifier: 12.3.1.1.1.4
Parent bin: Chromatin organisation > post-translational histone modification > histone acetylation > NuA4 histone acetyltransferase complex > Piccolo module
